# Ether lipid metabolism - Sulfurimonas sp. CVO
KEGG pathway sulc00565
Organism: Sulfurimonas sp. CVO (Prokaryotes > Bacteria > Campylobacterota > Sulfurimonas)
Genes are placed on KEGG's reference pathway by orthology. The organism may not use every step.
Class: Metabolism > Lipid metabolism

## Reactions
  O-1-Alk-1-enyl-2-acyl-sn-glycero-3-phosphoethanolamine => 1-(1-Alkenyl)-sn-glycero-3-phosphoethanolamine. O-1-Alk-1-enyl-2-acyl-sn-glycero-3-phosphoethanolamine + H2O <=> 1-(1-Alkenyl)-sn-glycero-3-phosphoethanolamine + Carboxylate (R07379, EC 3.1.1.4). Catalysed by phospholipase A1/A2: CVO_07610.
  1-Radyl-2-acyl-sn-glycero-3-phosphocholine => 1-Organyl-2-lyso-sn-glycero-3-phosphocholine. 1-Radyl-2-acyl-sn-glycero-3-phosphocholine + H2O <=> 1-Organyl-2-lyso-sn-glycero-3-phosphocholine + Carboxylate (R07387, EC 3.1.1.4). Catalysed by phospholipase A1/A2: CVO_07610.
